Tp7g30660 targets
Thellungiella parvula, PlantRegMap

Method: promoter motif matches that lie in conserved elements or pass the FunTFBS conservation filter

Targets with a functional binding site (FunTFBS) (27):
Tp6g39440 Tp1g12750 Tp7g24950 Tp3g14080 Tp1g06840 Tp4g28980 Tp2g15910 Tp3g12420 Tp5g29810 Tp6g35530 Tp2g18130 Tp5g03660 Tp2g13890 Tp7g10920 Tp1g14040 Tp4g11900 Tp2g16390 Tp7g32280 Tp1g25970 Tp1g15500 Tp5g10960 Tp1g12330 Tp5g30870 Tp1g13150 Tp5g13880
Tp5g03670 Tp6g19280

Targets with a motif in a conserved element (89):
Tp1g04640 Tp1g05600 Tp1g07170 Tp1g10040 Tp1g11560 Tp1g11610 Tp1g13270 Tp1g16820 Tp1g17810 Tp1g22830 Tp1g23280 Tp1g27900 Tp1g34740 Tp1g37000 Tp1g37080 Tp1g41020 Tp2g07010 Tp2g10500 Tp2g14090 Tp2g15830 Tp2g16540 Tp2g19780 Tp2g21230 Tp2g22430 Tp2g26840
Tp2g27090 Tp3g03380 Tp3g06900 Tp3g07160 Tp3g09440 Tp3g10170 Tp3g18580 Tp3g18750 Tp3g22730 Tp3g30920 Tp4g00790 Tp4g01210 Tp4g01710 Tp4g04520 Tp4g10570 Tp4g16560 Tp4g19460 Tp4g28440 Tp4g29160 Tp4g29410 Tp5g00130 Tp5g00140 Tp5g02580 Tp5g07010 Tp5g08740
Tp5g11810 Tp5g12070 Tp5g12460 Tp5g23210 Tp5g25180 Tp5g25560 Tp5g33750 Tp5g33830 Tp5g34590 Tp5g34610 Tp5g34620 Tp5g35310 Tp6g02520 Tp6g04050 Tp6g14750 Tp6g22370 Tp6g26020 Tp6g29590 Tp6g32040 Tp6g32620 Tp6g33600 Tp6g34170 Tp6g34190 Tp6g34270 Tp6g34280
Tp6g35260 Tp6g40730 Tp7g06430 Tp7g21680 Tp7g22830 Tp7g28740 Tp7g28920 Tp7g30410 Tp7g33590 Tp7g34550 Tp7g34800 Tp7g35630 Tp7g36420 Tp7g37030
